γ-glutamyl cycle

Organism: Daucus carota subsp. Sativus
Source: CarrotCyc enzyme list, placed on PMN pathways by enzyme name (computationally predicted pathway/genome database)

Reactions in order:
1. L-cysteinylglycine + H2O => L-cysteine + glycine (EC 3.4.13.18; RXN-6622)
   no enzyme is linked to this step in the database
   follows step 5
2. 5-oxo-L-proline + 2 H2O + ATP => H+ + L-glutamate + phosphate + ADP (EC 3.5.2.9; 5-OXOPROLINASE-ATP-HYDROLYSING-RXN)
   enzyme: 5-oxoprolinase, encoded by DCAR_003140
   follows step 6
[glutathione biosynthesis]
3. L-glutamate + L-cysteine + ATP => γ-L-glutamyl-L-cysteine + ADP + phosphate + H+ (EC 6.3.2.2; GLUTCYSLIG-RXN)
   no enzyme is linked to this step in the database
4. glycine + γ-L-glutamyl-L-cysteine + ATP => glutathione + ADP + phosphate + H+ (EC 6.3.2.3; GLUTATHIONE-SYN-RXN)
   enzyme: glutathione synthetase, encoded by DCAR_005538, DCAR_002932, DCAR_029443
5. glutathione + a proteinogenic amino acid => an α-(γ-L-glutamyl)-L-amino acid + L-cysteinylglycine (EC 2.3.2.2; RXN-6601)
   enzyme: gamma-glutamyltranspeptidase, encoded by DCAR_007059, DCAR_001003, DCAR_012019, DCAR_024439, DCAR_031149, DCAR_028634
6. an α-(γ-L-glutamyl)-L-amino acid => an L-amino acid + 5-oxo-L-proline (EC 4.3.2.9; GAMMA-GLUTAMYLCYCLOTRANSFERASE-RXN)
   no enzyme is linked to this step in the database

Genes (10): DCAR_003140, DCAR_005538, DCAR_002932, DCAR_029443, DCAR_007059, DCAR_001003, DCAR_012019, DCAR_024439, DCAR_031149, DCAR_028634

Identifier: PWY-4041
Synonyms: glutathione metabolism
Pathway class: Reductant Biosynthesis
Sub-pathways: glutathione biosynthesis
Evidence in the reference record: computational

Summary (from the reference record of this pathway):
General background: The γ-glutamyl cycle has long been regarded as a glutathione-dependent amino acid transport system across membranes into cells such as L-cysteine, L-methionine, and L-glutamine [PMID 5274454]. Others have considered the cycle as a producer of extracellular signals, i.e. gamma-glutamyl amino acids, that are converted, for example to 5-oxoproline, which activates uptake and/or metabolism of amino acids [PMID 2575355]. In either case it has been demonstrated that the γ-glutamyl cycle links the intracellular glutathione biosynthesis and the consumption of glutathione, which represents the major thiol and reductant in eukaryotic organisms. About the pathway: The first step in the cycle comprises the formation of γ-glutamyl amino acids by cleaving the γ-peptide bond between glutamate and cysteine. The enzyme(s), i.e. γ-glutamyltransferase (GGT - syn. γ-glutamyl transpeptidase, EC 2.3.2.2) has been identified and partially characterized in Arabidopsis thaliana. It has been shown that the two identified genes encoding GGT are differentially expressed indicating variant functions in special tissues [PMID 17316175]. The following steps catalyzed by γ-glutamylcyclotransferase and 5-oxoprolinase producing 5-oxoproline and L-glutamate, respectively. Those enzymes have not yet been characterized in Arabidopsis, but have been shown to be present in plants [PMID 9601076] [PMID 7445678] [PMID 16660609] [PMID 11302195]. The final steps to close the cycle are carried out by glutamate-cysteine ligase and glutathione-synthase. The formation of the amide linkage between cycsteine and glutamate is catalyzed by the glutamate-cysteine ligase; the reaction has been regarded as rate-limiting step in the formation of glutathione and was characterized in Arabidopsis thaliana [PMID 1112810] [PMID 7937837]. Glutathione synthetase is a physiological dimer and catalyzes the ATP-dependent conversion of L-γ-glutamylcysteine to glutathione. The enzyme has been found and characterized in Arabidopsis confirming its molecular function by recombinant expressed protein and functional complementation of glutathione synthase deficient heterologous organisms [PMID 8612643] [PMID 8914526] [PMID 15302873].
